Organism: Nocardioides glacieisoli. Proteins placed by automatic annotation (unreviewed entries).

Member: enoyl-[acyl-carrier-protein] reductase (NADH) (EC 1.3.1.9). Genes: fabI (EUA06_03600, A0A4Q2S4S6)
  a 2,3-saturated acyl-[ACP] + NAD(+) = a (2E)-enoyl-[ACP] + NADH + H(+) [RHEA:10240]

Pathway: mycolic acid biosynthesis (lipid metabolism) in Nocardioides glacieisoli.
